Organism: Phocaeicola coprophilus DSM 18228 = JCM 13818. Proteins placed by automatic annotation (unreviewed entries).

Sub-pathway: phenylpyruvate from prephenate
Step 1 of 1: prephenate dehydratase (EC 4.2.1.51). Genes: BACCOPRO_02829 (S0FB32)
  prephenate + H(+) = 3-phenylpyruvate + CO2 + H2O [RHEA:21648]

Pathway: L-phenylalanine biosynthesis (amino-acid biosynthesis) in Phocaeicola coprophilus DSM 18228 = JCM 13818.
